Tetrahydrofolate biosynthesis in Kribbella kalugense

Class: Cofactor biosynthesis. Proteins placed by automatic annotation (unreviewed entries).

Sub-pathway: 2-amino-4-hydroxy-6-hydroxymethyl-7,8-dihydropteridine diphosphate from 7,8-dihydroneopterin triphosphate
Step 3 of 4: dihydroneopterin aldolase (EC 4.1.2.25). Genes: EV650_4020 (A0A4R7ZIB8)
  7,8-dihydroneopterin = 6-hydroxymethyl-7,8-dihydropterin + glycolaldehyde [RHEA:10540]
Step 4 of 4: 2-amino-4-hydroxy-6-hydroxymethyldihydropteridine diphosphokinase (EC 2.7.6.3). Genes: EV650_4019 (A0A4R7ZJ67)
  6-hydroxymethyl-7,8-dihydropterin + ATP = (7,8-dihydropterin-6-yl)methyl diphosphate + AMP + H(+) [RHEA:11412]

Sub-pathway: 7,8-dihydrofolate from 2-amino-4-hydroxy-6-hydroxymethyl-7,8-dihydropteridine diphosphate and 4-aminobenzoate
Step 1 of 2: dihydropteroate synthase (EC 2.5.1.15). Genes: EV650_4022 (A0A4R7ZJH8), EV650_7808 (A0A4V3G684)
  (7,8-dihydropterin-6-yl)methyl diphosphate + 4-aminobenzoate = 7,8-dihydropteroate + diphosphate [RHEA:19949]

Not placed at a step:
Other members. Genes: EV650_7502 (A0A4R7ZI37), EV650_6212 (A0A4R7ZPM2)
